Organism: Panicum virgatum
Source: PlantRegMap (part 1 of 3)

Genes with the motif in their promoter (3389):
Pavir.1KG000200, Pavir.1KG001000, Pavir.1KG010700, Pavir.1KG011500, Pavir.1KG014200, Pavir.1KG015800, Pavir.1KG017600, Pavir.1KG018800, Pavir.1KG020700, Pavir.1KG024300, Pavir.1KG025100, Pavir.1KG030400, Pavir.1KG031800, Pavir.1KG037400, Pavir.1KG038600, Pavir.1KG053200, Pavir.1KG053500, Pavir.1KG054500, Pavir.1KG060300, Pavir.1KG060900, Pavir.1KG063100, Pavir.1KG063400, Pavir.1KG070000, Pavir.1KG071300, Pavir.1KG078600,
Pavir.1KG084100, Pavir.1KG088200, Pavir.1KG088400, Pavir.1KG089700, Pavir.1KG090000, Pavir.1KG090400, Pavir.1KG096800, Pavir.1KG097100, Pavir.1KG099100, Pavir.1KG099200, Pavir.1KG104600, Pavir.1KG106300, Pavir.1KG116200, Pavir.1KG117800, Pavir.1KG126400, Pavir.1KG128800, Pavir.1KG130600, Pavir.1KG138500, Pavir.1KG138600, Pavir.1KG143700, Pavir.1KG146700, Pavir.1KG147300, Pavir.1KG150000, Pavir.1KG156100, Pavir.1KG157100,
Pavir.1KG158900, Pavir.1KG162700, Pavir.1KG168100, Pavir.1KG168900, Pavir.1KG170700, Pavir.1KG171200, Pavir.1KG171600, Pavir.1KG172000, Pavir.1KG172800, Pavir.1KG174000, Pavir.1KG174600, Pavir.1KG174800, Pavir.1KG177700, Pavir.1KG178800, Pavir.1KG182400, Pavir.1KG183600, Pavir.1KG184100, Pavir.1KG184600, Pavir.1KG191100, Pavir.1KG197300, Pavir.1KG199800, Pavir.1KG199900, Pavir.1KG200500, Pavir.1KG201000, Pavir.1KG205000,
Pavir.1KG210600, Pavir.1KG214600, Pavir.1KG222200, Pavir.1KG222800, Pavir.1KG236700, Pavir.1KG237400, Pavir.1KG244300, Pavir.1KG244600, Pavir.1KG244900, Pavir.1KG249800, Pavir.1KG251600, Pavir.1KG257500, Pavir.1KG258700, Pavir.1KG259000, Pavir.1KG260700, Pavir.1KG261200, Pavir.1KG261700, Pavir.1KG262100, Pavir.1KG263500, Pavir.1KG264100, Pavir.1KG266200, Pavir.1KG269800, Pavir.1KG278100, Pavir.1KG278700, Pavir.1KG282000,
Pavir.1KG286800, Pavir.1KG291600, Pavir.1KG294300, Pavir.1KG297200, Pavir.1KG304500, Pavir.1KG313200, Pavir.1KG318700, Pavir.1KG320200, Pavir.1KG322300, Pavir.1KG323700, Pavir.1KG324200, Pavir.1KG326200, Pavir.1KG327300, Pavir.1KG328100, Pavir.1KG330600, Pavir.1KG334600, Pavir.1KG342500, Pavir.1KG346900, Pavir.1KG355300, Pavir.1KG355700, Pavir.1KG364800, Pavir.1KG366000, Pavir.1KG366100, Pavir.1KG369000, Pavir.1KG371000,
Pavir.1KG376900, Pavir.1KG378000, Pavir.1KG378300, Pavir.1KG380300, Pavir.1KG397800, Pavir.1KG401200, Pavir.1KG402300, Pavir.1KG410300, Pavir.1KG411700, Pavir.1KG413100, Pavir.1KG416800, Pavir.1KG419200, Pavir.1KG419900, Pavir.1KG426000, Pavir.1KG426800, Pavir.1KG428000, Pavir.1KG428600, Pavir.1KG428800, Pavir.1KG432400, Pavir.1KG435100, Pavir.1KG439600, Pavir.1KG440000, Pavir.1KG444400, Pavir.1KG447600, Pavir.1KG448900,
Pavir.1KG449100, Pavir.1KG455400, Pavir.1KG460500, Pavir.1KG461400, Pavir.1KG461500, Pavir.1KG461800, Pavir.1KG462000, Pavir.1KG463300, Pavir.1KG465200, Pavir.1KG470500, Pavir.1KG472500, Pavir.1KG476000, Pavir.1KG476500, Pavir.1KG476700, Pavir.1KG495500, Pavir.1KG500000, Pavir.1KG500700, Pavir.1KG501200, Pavir.1KG501300, Pavir.1KG501400, Pavir.1KG503300, Pavir.1KG503400, Pavir.1KG514900, Pavir.1KG516700, Pavir.1KG517500,
Pavir.1KG518600, Pavir.1KG519200, Pavir.1KG524200, Pavir.1KG524900, Pavir.1KG527300, Pavir.1KG532000, Pavir.1KG543400, Pavir.1KG547900, Pavir.1KG551100, Pavir.1KG559000, Pavir.1NG002200, Pavir.1NG005100, Pavir.1NG010400, Pavir.1NG011300, Pavir.1NG015400, Pavir.1NG022600, Pavir.1NG022800, Pavir.1NG025100, Pavir.1NG026500, Pavir.1NG029700, Pavir.1NG031100, Pavir.1NG036500, Pavir.1NG036600, Pavir.1NG037400, Pavir.1NG037500,
Pavir.1NG039800, Pavir.1NG044900, Pavir.1NG045800, Pavir.1NG046100, Pavir.1NG046600, Pavir.1NG055300, Pavir.1NG055500, Pavir.1NG062200, Pavir.1NG066500, Pavir.1NG072200, Pavir.1NG076300, Pavir.1NG077400, Pavir.1NG080400, Pavir.1NG087900, Pavir.1NG092000, Pavir.1NG092100, Pavir.1NG092800, Pavir.1NG094300, Pavir.1NG099200, Pavir.1NG101700, Pavir.1NG113800, Pavir.1NG114100, Pavir.1NG120300, Pavir.1NG122400, Pavir.1NG126100,
Pavir.1NG126500, Pavir.1NG132300, Pavir.1NG141400, Pavir.1NG145900, Pavir.1NG146900, Pavir.1NG147500, Pavir.1NG147800, Pavir.1NG154000, Pavir.1NG158700, Pavir.1NG169500, Pavir.1NG170200, Pavir.1NG170600, Pavir.1NG173000, Pavir.1NG176100, Pavir.1NG176800, Pavir.1NG179200, Pavir.1NG180800, Pavir.1NG181700, Pavir.1NG191800, Pavir.1NG192000, Pavir.1NG192900, Pavir.1NG194100, Pavir.1NG195200, Pavir.1NG195900, Pavir.1NG197500,
Pavir.1NG203600, Pavir.1NG205400, Pavir.1NG207400, Pavir.1NG211900, Pavir.1NG212500, Pavir.1NG215500, Pavir.1NG215600, Pavir.1NG217400, Pavir.1NG225700, Pavir.1NG227700, Pavir.1NG236800, Pavir.1NG240400, Pavir.1NG247700, Pavir.1NG249400, Pavir.1NG252200, Pavir.1NG266600, Pavir.1NG267400, Pavir.1NG272300, Pavir.1NG278500, Pavir.1NG279100, Pavir.1NG281700, Pavir.1NG284500, Pavir.1NG293200, Pavir.1NG295800, Pavir.1NG297700,
Pavir.1NG300700, Pavir.1NG301100, Pavir.1NG308700, Pavir.1NG310400, Pavir.1NG314200, Pavir.1NG321600, Pavir.1NG321700, Pavir.1NG323600, Pavir.1NG325300, Pavir.1NG330800, Pavir.1NG347500, Pavir.1NG349300, Pavir.1NG350800, Pavir.1NG350900, Pavir.1NG352100, Pavir.1NG352900, Pavir.1NG353300, Pavir.1NG358000, Pavir.1NG361200, Pavir.1NG361300, Pavir.1NG365000, Pavir.1NG367400, Pavir.1NG369400, Pavir.1NG369900, Pavir.1NG370500,
Pavir.1NG372500, Pavir.1NG377200, Pavir.1NG378300, Pavir.1NG380400, Pavir.1NG383600, Pavir.1NG394400, Pavir.1NG396900, Pavir.1NG400000, Pavir.1NG400300, Pavir.1NG400500, Pavir.1NG401800, Pavir.1NG405900, Pavir.1NG411000, Pavir.1NG416100, Pavir.1NG416200, Pavir.1NG416300, Pavir.1NG417200, Pavir.1NG422000, Pavir.1NG424400, Pavir.1NG426300, Pavir.1NG430200, Pavir.1NG435800, Pavir.1NG437400, Pavir.1NG438200, Pavir.1NG440800,
Pavir.1NG443000, Pavir.1NG452500, Pavir.1NG452900, Pavir.1NG456600, Pavir.1NG457900, Pavir.1NG460100, Pavir.1NG468700, Pavir.1NG469400, Pavir.1NG470700, Pavir.1NG473600, Pavir.1NG473800, Pavir.1NG475000, Pavir.1NG477400, Pavir.1NG478700, Pavir.1NG479600, Pavir.1NG479700, Pavir.1NG484100, Pavir.1NG487400, Pavir.1NG488200, Pavir.1NG490200, Pavir.1NG490600, Pavir.1NG490700, Pavir.1NG491700, Pavir.1NG492000, Pavir.1NG495800,
Pavir.1NG499300, Pavir.1NG501200, Pavir.1NG502600, Pavir.1NG506900, Pavir.1NG507400, Pavir.1NG510700, Pavir.1NG510800, Pavir.1NG513100, Pavir.1NG516300, Pavir.1NG518600, Pavir.1NG519300, Pavir.1NG520700, Pavir.1NG520900, Pavir.1NG521200, Pavir.1NG521300, Pavir.1NG522900, Pavir.1NG524900, Pavir.1NG536200, Pavir.1NG536400, Pavir.1NG539600, Pavir.1NG540200, Pavir.1NG547200, Pavir.1NG549200, Pavir.1NG549300, Pavir.1NG553300,
Pavir.1NG562200, Pavir.2KG000700, Pavir.2KG003000, Pavir.2KG005300, Pavir.2KG009800, Pavir.2KG009900, Pavir.2KG014800, Pavir.2KG020200, Pavir.2KG022500, Pavir.2KG026000, Pavir.2KG027700, Pavir.2KG034300, Pavir.2KG036300, Pavir.2KG047500, Pavir.2KG048300, Pavir.2KG050300, Pavir.2KG053600, Pavir.2KG056600, Pavir.2KG063100, Pavir.2KG063200, Pavir.2KG070400, Pavir.2KG070500, Pavir.2KG075000, Pavir.2KG078000, Pavir.2KG079400,
Pavir.2KG083400, Pavir.2KG084400, Pavir.2KG087700, Pavir.2KG091800, Pavir.2KG093300, Pavir.2KG094700, Pavir.2KG095200, Pavir.2KG095300, Pavir.2KG099000, Pavir.2KG100400, Pavir.2KG105900, Pavir.2KG106000, Pavir.2KG106100, Pavir.2KG107200, Pavir.2KG107700, Pavir.2KG108000, Pavir.2KG111800, Pavir.2KG118500, Pavir.2KG121100, Pavir.2KG121700, Pavir.2KG122800, Pavir.2KG123800, Pavir.2KG124600, Pavir.2KG126200, Pavir.2KG128100,
Pavir.2KG130200, Pavir.2KG130800, Pavir.2KG132500, Pavir.2KG141100, Pavir.2KG141200, Pavir.2KG142100, Pavir.2KG142700, Pavir.2KG144300, Pavir.2KG144800, Pavir.2KG146100, Pavir.2KG150800, Pavir.2KG151400, Pavir.2KG154700, Pavir.2KG157000, Pavir.2KG158100, Pavir.2KG160200, Pavir.2KG161600, Pavir.2KG162900, Pavir.2KG163000, Pavir.2KG163800, Pavir.2KG171100, Pavir.2KG171400, Pavir.2KG172400, Pavir.2KG174300, Pavir.2KG174600,
Pavir.2KG178800, Pavir.2KG179500, Pavir.2KG189300, Pavir.2KG196700, Pavir.2KG201300, Pavir.2KG202500, Pavir.2KG202600, Pavir.2KG204500, Pavir.2KG204700, Pavir.2KG210000, Pavir.2KG214600, Pavir.2KG215400, Pavir.2KG216500, Pavir.2KG220800, Pavir.2KG221400, Pavir.2KG221700, Pavir.2KG223400, Pavir.2KG227700, Pavir.2KG233000, Pavir.2KG236800, Pavir.2KG238900, Pavir.2KG239100, Pavir.2KG242500, Pavir.2KG244500, Pavir.2KG245200,
Pavir.2KG246600, Pavir.2KG247900, Pavir.2KG249700, Pavir.2KG253400, Pavir.2KG253600, Pavir.2KG255700, Pavir.2KG259700, Pavir.2KG260500, Pavir.2KG262400, Pavir.2KG263900, Pavir.2KG265700, Pavir.2KG265900, Pavir.2KG267000, Pavir.2KG269500, Pavir.2KG270600, Pavir.2KG270700, Pavir.2KG274800, Pavir.2KG278200, Pavir.2KG280700, Pavir.2KG282700, Pavir.2KG283200, Pavir.2KG289500, Pavir.2KG290500, Pavir.2KG295100, Pavir.2KG295200,
Pavir.2KG297600, Pavir.2KG302100, Pavir.2KG302500, Pavir.2KG310900, Pavir.2KG311800, Pavir.2KG312800, Pavir.2KG313700, Pavir.2KG314300, Pavir.2KG320600, Pavir.2KG324400, Pavir.2KG331500, Pavir.2KG332600, Pavir.2KG336100, Pavir.2KG336900, Pavir.2KG338300, Pavir.2KG338700, Pavir.2KG340900, Pavir.2KG342100, Pavir.2KG346200, Pavir.2KG346700, Pavir.2KG347700, Pavir.2KG348500, Pavir.2KG352400, Pavir.2KG359200, Pavir.2KG361800,
Pavir.2KG368300, Pavir.2KG372100, Pavir.2KG372500, Pavir.2KG374700, Pavir.2KG381800, Pavir.2KG386700, Pavir.2KG389500, Pavir.2KG394600, Pavir.2KG395200, Pavir.2KG396300, Pavir.2KG409700, Pavir.2KG414000, Pavir.2KG415000, Pavir.2KG415900, Pavir.2KG420000, Pavir.2KG421300, Pavir.2KG424600, Pavir.2KG424700, Pavir.2KG426500, Pavir.2KG431500, Pavir.2KG432600, Pavir.2KG436400, Pavir.2KG440100, Pavir.2KG443600, Pavir.2KG445600,
Pavir.2KG452400, Pavir.2KG455800, Pavir.2KG458200, Pavir.2KG462100, Pavir.2KG462700, Pavir.2KG466700, Pavir.2KG473200, Pavir.2KG475000, Pavir.2KG475800, Pavir.2KG482900, Pavir.2KG486900, Pavir.2KG487100, Pavir.2KG494400, Pavir.2KG494500, Pavir.2KG494800, Pavir.2KG495400, Pavir.2KG496900, Pavir.2KG504600, Pavir.2KG505300, Pavir.2KG507000, Pavir.2KG507600, Pavir.2KG507900, Pavir.2KG509900, Pavir.2KG512300, Pavir.2KG526200,
Pavir.2KG534100, Pavir.2KG536800, Pavir.2KG538400, Pavir.2KG539000, Pavir.2KG542700, Pavir.2KG550300, Pavir.2KG560000, Pavir.2KG564700, Pavir.2KG569700, Pavir.2KG579800, Pavir.2KG584500, Pavir.2KG586800, Pavir.2KG587400, Pavir.2KG591500, Pavir.2KG593300, Pavir.2NG007200, Pavir.2NG008600, Pavir.2NG023500, Pavir.2NG026300, Pavir.2NG029100, Pavir.2NG029300, Pavir.2NG032300, Pavir.2NG036400, Pavir.2NG037700, Pavir.2NG042400,
Pavir.2NG042500, Pavir.2NG046100, Pavir.2NG055100, Pavir.2NG059100, Pavir.2NG061500, Pavir.2NG065700, Pavir.2NG065900, Pavir.2NG066700, Pavir.2NG069700, Pavir.2NG071500, Pavir.2NG073800, Pavir.2NG076800, Pavir.2NG078100, Pavir.2NG091500, Pavir.2NG094700, Pavir.2NG107800, Pavir.2NG111800, Pavir.2NG113200, Pavir.2NG113400, Pavir.2NG113500, Pavir.2NG113600, Pavir.2NG113900, Pavir.2NG114000, Pavir.2NG116200, Pavir.2NG122000,
Pavir.2NG125100, Pavir.2NG129000, Pavir.2NG130300, Pavir.2NG131600, Pavir.2NG135100, Pavir.2NG139900, Pavir.2NG141700, Pavir.2NG143500, Pavir.2NG143700, Pavir.2NG143900, Pavir.2NG145400, Pavir.2NG155700, Pavir.2NG156200, Pavir.2NG156500, Pavir.2NG160800, Pavir.2NG168900, Pavir.2NG171200, Pavir.2NG176600, Pavir.2NG182700, Pavir.2NG190100, Pavir.2NG193800, Pavir.2NG196400, Pavir.2NG196800, Pavir.2NG202200, Pavir.2NG205100,
Pavir.2NG205400, Pavir.2NG207700, Pavir.2NG208700, Pavir.2NG209500, Pavir.2NG211100, Pavir.2NG217900, Pavir.2NG220800, Pavir.2NG225000, Pavir.2NG228800, Pavir.2NG229600, Pavir.2NG231900, Pavir.2NG233800, Pavir.2NG239200, Pavir.2NG245900, Pavir.2NG249300, Pavir.2NG254500, Pavir.2NG265600, Pavir.2NG267400, Pavir.2NG268400, Pavir.2NG272500, Pavir.2NG273300, Pavir.2NG274000, Pavir.2NG287400, Pavir.2NG292300, Pavir.2NG293200,
Pavir.2NG294300, Pavir.2NG299100, Pavir.2NG301200, Pavir.2NG311400, Pavir.2NG312600, Pavir.2NG312800, Pavir.2NG318200, Pavir.2NG324500, Pavir.2NG325500, Pavir.2NG332300, Pavir.2NG333900, Pavir.2NG338700, Pavir.2NG339400, Pavir.2NG344200, Pavir.2NG346800, Pavir.2NG347500, Pavir.2NG361400, Pavir.2NG364700, Pavir.2NG369600, Pavir.2NG375100, Pavir.2NG379500, Pavir.2NG379900, Pavir.2NG381700, Pavir.2NG388700, Pavir.2NG390000,
Pavir.2NG393300, Pavir.2NG397700, Pavir.2NG398800, Pavir.2NG399200, Pavir.2NG399300, Pavir.2NG405700, Pavir.2NG409000, Pavir.2NG410300, Pavir.2NG413900, Pavir.2NG421800, Pavir.2NG427800, Pavir.2NG429900, Pavir.2NG430400, Pavir.2NG433900, Pavir.2NG436300, Pavir.2NG437700, Pavir.2NG438700, Pavir.2NG442000, Pavir.2NG444200, Pavir.2NG444800, Pavir.2NG451300, Pavir.2NG453000, Pavir.2NG453400, Pavir.2NG455000, Pavir.2NG457800,
Pavir.2NG473000, Pavir.2NG473100, Pavir.2NG475100, Pavir.2NG477100, Pavir.2NG477200, Pavir.2NG486800, Pavir.2NG491200, Pavir.2NG493500, Pavir.2NG494800, Pavir.2NG495800, Pavir.2NG500200, Pavir.2NG501200, Pavir.2NG504200, Pavir.2NG512300, Pavir.2NG512900, Pavir.2NG515200, Pavir.2NG516600, Pavir.2NG519300, Pavir.2NG521100, Pavir.2NG523100, Pavir.2NG528300, Pavir.2NG530700, Pavir.2NG531600, Pavir.2NG533600, Pavir.2NG535000,
Pavir.2NG536200, Pavir.2NG536300, Pavir.2NG536900, Pavir.2NG537000, Pavir.2NG539800, Pavir.2NG543000, Pavir.2NG543100, Pavir.2NG544500, Pavir.2NG557200, Pavir.2NG562000, Pavir.2NG564000, Pavir.2NG566900, Pavir.2NG570300, Pavir.2NG570600, Pavir.2NG573500, Pavir.2NG574500, Pavir.2NG575800, Pavir.2NG578400, Pavir.2NG584300, Pavir.2NG597500, Pavir.2NG599700, Pavir.2NG602900, Pavir.2NG603000, Pavir.2NG606900, Pavir.2NG607100,
Pavir.2NG609600, Pavir.2NG611900, Pavir.2NG614000, Pavir.2NG614100, Pavir.2NG616700, Pavir.2NG620500, Pavir.2NG628600, Pavir.2NG635000, Pavir.2NG647900, Pavir.3KG000700, Pavir.3KG003000, Pavir.3KG003100, Pavir.3KG008000, Pavir.3KG009500, Pavir.3KG020100, Pavir.3KG024600, Pavir.3KG027100, Pavir.3KG044600, Pavir.3KG048700, Pavir.3KG051500, Pavir.3KG051700, Pavir.3KG051900, Pavir.3KG058700, Pavir.3KG068400, Pavir.3KG070800,
Pavir.3KG073500, Pavir.3KG078600, Pavir.3KG081800, Pavir.3KG087500, Pavir.3KG089300, Pavir.3KG092500, Pavir.3KG093500, Pavir.3KG095500, Pavir.3KG100500, Pavir.3KG105100, Pavir.3KG105500, Pavir.3KG105800, Pavir.3KG116300, Pavir.3KG116900, Pavir.3KG120800, Pavir.3KG122600, Pavir.3KG124400, Pavir.3KG124600, Pavir.3KG124800, Pavir.3KG133400, Pavir.3KG139300, Pavir.3KG140700, Pavir.3KG143800, Pavir.3KG144100, Pavir.3KG144500,
Pavir.3KG148800, Pavir.3KG152100, Pavir.3KG153000, Pavir.3KG157200, Pavir.3KG158700, Pavir.3KG159600, Pavir.3KG161300, Pavir.3KG161600, Pavir.3KG161700, Pavir.3KG162400, Pavir.3KG166100, Pavir.3KG167000, Pavir.3KG171600, Pavir.3KG176200, Pavir.3KG182300, Pavir.3KG183400, Pavir.3KG184900, Pavir.3KG185500, Pavir.3KG190800, Pavir.3KG190900, Pavir.3KG192900, Pavir.3KG194700, Pavir.3KG198300, Pavir.3KG200400, Pavir.3KG210900,
Pavir.3KG211400, Pavir.3KG213000, Pavir.3KG215100, Pavir.3KG215400, Pavir.3KG226200, Pavir.3KG227100, Pavir.3KG230300, Pavir.3KG231400, Pavir.3KG231500, Pavir.3KG232100, Pavir.3KG236400, Pavir.3KG241300, Pavir.3KG242300, Pavir.3KG244600, Pavir.3KG246500, Pavir.3KG247900, Pavir.3KG248600, Pavir.3KG249500, Pavir.3KG254900, Pavir.3KG255100, Pavir.3KG256300, Pavir.3KG256800, Pavir.3KG258700, Pavir.3KG260500, Pavir.3KG261500,
Pavir.3KG261600, Pavir.3KG261800, Pavir.3KG261900, Pavir.3KG267700, Pavir.3KG268000, Pavir.3KG272600, Pavir.3KG280400, Pavir.3KG281300, Pavir.3KG287500, Pavir.3KG289100, Pavir.3KG291100, Pavir.3KG296200, Pavir.3KG301100, Pavir.3KG306700, Pavir.3KG308000, Pavir.3KG310900, Pavir.3KG314400, Pavir.3KG320200, Pavir.3KG320500, Pavir.3KG320600, Pavir.3KG323600, Pavir.3KG326200, Pavir.3KG326600, Pavir.3KG328200, Pavir.3KG332800,
Pavir.3KG335100, Pavir.3KG340300, Pavir.3KG344100, Pavir.3KG351400, Pavir.3KG352300, Pavir.3KG353600, Pavir.3KG365900, Pavir.3KG366400, Pavir.3KG371800, Pavir.3KG372000, Pavir.3KG376200, Pavir.3KG376800, Pavir.3KG377200, Pavir.3KG380300, Pavir.3KG381000, Pavir.3KG383800, Pavir.3KG384100, Pavir.3KG385500, Pavir.3KG389800, Pavir.3KG397900, Pavir.3KG399300, Pavir.3KG400700, Pavir.3KG403100, Pavir.3KG405800, Pavir.3KG413200,
Pavir.3KG413300, Pavir.3KG415100, Pavir.3KG417600, Pavir.3KG422700, Pavir.3KG427800, Pavir.3KG431800, Pavir.3KG432000, Pavir.3KG432200, Pavir.3KG443500, Pavir.3KG447500, Pavir.3KG451800, Pavir.3KG453800, Pavir.3KG455800, Pavir.3KG460300, Pavir.3KG460400, Pavir.3KG463900, Pavir.3KG465400, Pavir.3KG465700, Pavir.3KG468400, Pavir.3KG474900, Pavir.3KG476700, Pavir.3KG481600, Pavir.3KG482800, Pavir.3KG485900, Pavir.3KG491000,
Pavir.3KG491100, Pavir.3KG492400, Pavir.3KG492500, Pavir.3KG494000, Pavir.3KG495900, Pavir.3KG496500, Pavir.3KG502300, Pavir.3KG505100, Pavir.3KG505400, Pavir.3KG505800, Pavir.3KG507600, Pavir.3KG511900, Pavir.3KG512300, Pavir.3KG513100, Pavir.3KG514900, Pavir.3KG519600, Pavir.3KG524800, Pavir.3KG524900, Pavir.3KG526700, Pavir.3KG528100, Pavir.3KG532500, Pavir.3KG534400, Pavir.3KG535600, Pavir.3KG535700, Pavir.3KG538100,
Pavir.3KG541900, Pavir.3KG549600, Pavir.3KG552800, Pavir.3KG556300, Pavir.3KG563700, Pavir.3KG570400, Pavir.3KG572300, Pavir.3KG573100, Pavir.3NG006900, Pavir.3NG012000, Pavir.3NG012100, Pavir.3NG013600, Pavir.3NG016800, Pavir.3NG017300, Pavir.3NG017900, Pavir.3NG021500, Pavir.3NG028000, Pavir.3NG028800, Pavir.3NG033100, Pavir.3NG035700, Pavir.3NG038400, Pavir.3NG044200, Pavir.3NG046400, Pavir.3NG046900, Pavir.3NG047600,
Pavir.3NG048000, Pavir.3NG048200, Pavir.3NG050400, Pavir.3NG050500, Pavir.3NG051200, Pavir.3NG054800, Pavir.3NG054900, Pavir.3NG055200, Pavir.3NG057500, Pavir.3NG063300, Pavir.3NG064700, Pavir.3NG066100, Pavir.3NG066200, Pavir.3NG066800, Pavir.3NG067200, Pavir.3NG072600, Pavir.3NG072700, Pavir.3NG072800, Pavir.3NG074000, Pavir.3NG075300, Pavir.3NG075400, Pavir.3NG075700, Pavir.3NG075800, Pavir.3NG076700, Pavir.3NG078800,
Pavir.3NG080700, Pavir.3NG081200, Pavir.3NG082400, Pavir.3NG083200, Pavir.3NG085000, Pavir.3NG093400, Pavir.3NG093600, Pavir.3NG095600, Pavir.3NG098100, Pavir.3NG098700, Pavir.3NG103400, Pavir.3NG110800, Pavir.3NG111000, Pavir.3NG112600, Pavir.3NG113400, Pavir.3NG122300, Pavir.3NG126400, Pavir.3NG126500, Pavir.3NG128800, Pavir.3NG129800, Pavir.3NG133200, Pavir.3NG146600, Pavir.3NG146800, Pavir.3NG147300, Pavir.3NG153100,
Pavir.3NG158900, Pavir.3NG159700, Pavir.3NG161600, Pavir.3NG165600, Pavir.3NG171800, Pavir.3NG172900, Pavir.3NG181500, Pavir.3NG190100, Pavir.3NG192000, Pavir.3NG201200, Pavir.3NG202600, Pavir.3NG205500, Pavir.3NG225500, Pavir.3NG227700, Pavir.3NG237400, Pavir.3NG239100, Pavir.3NG241900, Pavir.3NG245700, Pavir.3NG252000, Pavir.3NG256700, Pavir.3NG257600, Pavir.3NG271500, Pavir.3NG274900, Pavir.3NG291100, Pavir.3NG292500,
Pavir.3NG299500, Pavir.3NG302600, Pavir.3NG309400, Pavir.3NG312400, Pavir.3NG313400, Pavir.3NG315000, Pavir.3NG315100, Pavir.3NG317600, Pavir.3NG318800, Pavir.3NG320300, Pavir.3NG324500, Pavir.3NG326000, Pavir.3NG326100, Pavir.4KG000500, Pavir.4KG002100, Pavir.4KG002800, Pavir.4KG004400, Pavir.4KG009600, Pavir.4KG013600, Pavir.4KG016800, Pavir.4KG019700, Pavir.4KG021500, Pavir.4KG021600, Pavir.4KG024200, Pavir.4KG029100,
Pavir.4KG030000, Pavir.4KG030300, Pavir.4KG031900, Pavir.4KG033000, Pavir.4KG033100, Pavir.4KG038400, Pavir.4KG039800, Pavir.4KG042200, Pavir.4KG042500, Pavir.4KG045800, Pavir.4KG046000, Pavir.4KG049700, Pavir.4KG052900, Pavir.4KG054200, Pavir.4KG055900, Pavir.4KG057100, Pavir.4KG059100, Pavir.4KG060800, Pavir.4KG061900, Pavir.4KG062300, Pavir.4KG065200, Pavir.4KG066800, Pavir.4KG069200, Pavir.4KG069500, Pavir.4KG069600

Regulon: Pavir.5NG507600 targets
